EMBL GEMs Lactobacillus tucceti DSM 20183: Glycerophospholipid metabolism
Organism: Lactobacillus tucceti DSM 20183
27 reactions and 5 genes.
The model file names no subsystems; reactions are grouped by the subsystem or pathway that their identifiers have in BiGG, VMH, KEGG or MetaCyc, so a group may be only a fragment of its pathway.

- 2-Acyl-sn-glycero-3-phosphoethanolamine (n-C12:0) + ATP + Dodecanoate (n-C12:0) → AMP + Phosphatidylethanolamine (didodecanoyl, n-C12:0) + Diphosphate in the cytosol. 2-acyl-glycerophospho-ethanolamine acyltransferase (n-C12:0), no gene assigned.
- 2-Acyl-sn-glycero-3-phosphoethanolamine (n-C14:0) + ATP + Tetradecanoate (n-C14:0) → AMP + Phosphatidylethanolamine (ditetradecanoyl, n-C14:0) + Diphosphate in the cytosol. 2-acyl-glycerophospho-ethanolamine acyltransferase (n-C14:0), no gene assigned.
- 2-Acyl-sn-glycero-3-phosphoethanolamine (n-C14:1) + ATP + Tetradecenoate (n-C14:1) → AMP + Phosphatidylethanolamine (ditetradec-7-enoyl, n-C14:1) + Diphosphate in the cytosol. 2-acyl-glycerophospho-ethanolamine acyltransferase (n-C14:1), no gene assigned.
- 2-Acyl-sn-glycero-3-phosphoethanolamine (n-C16:0) + ATP + Hexadecanoate (n-C16:0) → AMP + Phosphatidylethanolamine (dihexadecanoyl, n-C16:0) + Diphosphate in the cytosol. 2-acyl-glycerophospho-ethanolamine acyltransferase (n-C16:0) (EC 2.3.1.40), no gene assigned.
- 2-Acyl-sn-glycero-3-phosphoethanolamine (n-C18:0) + ATP + Octadecanoate (n-C18:0) → AMP + Phosphatidylethanolamine (dioctadecanoyl, n-C18:0) + Diphosphate in the cytosol. 2-acyl-glycerophospho-ethanolamine acyltransferase (n-C18:0) (EC 2.3.1.40), no gene assigned.
- 2-Acyl-sn-glycero-3-phosphoethanolamine (n-C18:1) + ATP + Octadecenoate (n-C18:1) → AMP + Phosphatidylethanolamine (dioctadec-11-enoyl, n-C18:1) + Diphosphate in the cytosol. 2-acyl-glycerophospho-ethanolamine acyltransferase (n-C18:1), no gene assigned.
- Sn-Glycero-3-phosphoethanolamine + H2O → Ethanolamine + Glycerol 3-phosphate + H+ in the cytosol. Glycerophosphodiester phosphodiesterase (Glycerophosphoethanolamine) (EC 3.1.4.46), encoded by WP_057764377.1 or WP_057766021.1 or WP_057766231.1.
- Glycerol 3-phosphate + Menaquinone 7 → Dihydroxyacetone phosphate + Menaquinol 7 in the cytosol. Glycerol 3 phosphate dehydrogenase  menaquinone 7, encoded by WP_057764793.1.
- Glycerophosphoglycerol + H2O → Glycerol + Glycerol 3-phosphate + H+ in the cytosol. Glycerophosphodiester phosphodiesterase (Glycerophosphoglycerol) (EC 3.1.4.46), encoded by WP_057764377.1 or WP_057766021.1 or WP_057766231.1.
- H2O + Phosphatidylethanolamine (didodecanoyl, n-C12:0) → 2-Acyl-sn-glycero-3-phosphoethanolamine (n-C12:0) + Dodecanoate (n-C12:0) + H+ in the periplasm. Phospholipase A1 (phosphatidylethanolamine, n-C12:0) (periplasm), no gene assigned.
- H2O + Phosphatidylethanolamine (ditetradecanoyl, n-C14:0) → 2-Acyl-sn-glycero-3-phosphoethanolamine (n-C14:0) + H+ + Tetradecanoate (n-C14:0) in the periplasm. Phospholipase A1 (phosphatidylethanolamine, n-C14:0) (periplasm), no gene assigned.
- H2O + Phosphatidylethanolamine (ditetradec-7-enoyl, n-C14:1) → 2-Acyl-sn-glycero-3-phosphoethanolamine (n-C14:1) + H+ + Tetradecenoate (n-C14:1) in the periplasm. Phospholipase A1 (phosphatidylethanolamine, n-C14:1) (periplasm), no gene assigned.
- H2O + Phosphatidylethanolamine (dihexadecanoyl, n-C16:0) → 2-Acyl-sn-glycero-3-phosphoethanolamine (n-C16:0) + H+ + Hexadecanoate (n-C16:0) in the periplasm. Phospholipase A1 (phosphatidylethanolamine, n-C16:0) (periplasm) (EC 3.1.1.32), no gene assigned.
- H2O + Phosphatidylethanolamine (dioctadecanoyl, n-C18:0) → 2-Acyl-sn-glycero-3-phosphoethanolamine (n-C18:0) + H+ + Octadecanoate (n-C18:0) in the periplasm. Phospholipase A1 (phosphatidylethanolamine, n-C18:0) (periplasm) (EC 3.1.1.32), no gene assigned.
- H2O + Phosphatidylethanolamine (dioctadec-11-enoyl, n-C18:1) → 2-Acyl-sn-glycero-3-phosphoethanolamine (n-C18:1) + H+ + Octadecenoate (n-C18:1) in the periplasm. Phospholipase A1 (phosphatidylethanolamine, n-C18:1) (periplasm), no gene assigned.
- 1,2-Diacyl-sn-glycerol (didodecanoyl, n-C12:0) + ATP → ADP + H+ + 1,2-didodecanoyl-sn-glycerol 3-phosphate in the cytosol. Diacylglycerol kinase (n-C12:0), encoded by WP_057764609.1.
- H2O + 1,2-didodecanoyl-sn-glycerol 3-phosphate → 1,2-Diacyl-sn-glycerol (didodecanoyl, n-C12:0) + Phosphate in the cytosol. Phosphatidate phosphatase (n-C12:0), no gene assigned.
- 1,2-Diacyl-sn-glycerol (ditetradecanoyl, n-C14:0) + ATP → ADP + H+ + 1,2-ditetradecanoyl-sn-glycerol 3-phosphate in the cytosol. Diacylglycerol kinase (n-C14:0), encoded by WP_057764609.1.
- H2O + 1,2-ditetradecanoyl-sn-glycerol 3-phosphate → 1,2-Diacyl-sn-glycerol (ditetradecanoyl, n-C14:0) + Phosphate in the cytosol. Phosphatidate phosphatase (n-C14:0), no gene assigned.
- 1,2-Diacyl-sn-glycerol (ditetradec-7-enoyl, n-C14:1) + ATP → ADP + H+ + 1,2-ditetradec-7-enoyl-sn-glycerol 3-phosphate in the cytosol. Diacylglycerol kinase (n-C14:1), encoded by WP_057764609.1.
- H2O + 1,2-ditetradec-7-enoyl-sn-glycerol 3-phosphate → 1,2-Diacyl-sn-glycerol (ditetradec-7-enoyl, n-C14:1) + Phosphate in the cytosol. Phosphatidate phosphatase (n-C14:1), no gene assigned.
- 1,2-Diacyl-sn-glycerol (dihexadec-9-enoyl, n-C16:1) + ATP → ADP + H+ + 1,2-dihexadec-9-enoyl-sn-glycerol 3-phosphate in the cytosol. Diacylglycerol kinase (n-C16:1), encoded by WP_057764609.1.
- H2O + 1,2-dihexadec-9-enoyl-sn-glycerol 3-phosphate → 1,2-Diacyl-sn-glycerol (dihexadec-9-enoyl, n-C16:1) + Phosphate in the cytosol. Phosphatidate phosphatase (n-C16:1), no gene assigned.
- 1,2-Diacyl-sn-glycerol (dioctadecanoyl, n-C18:0) + ATP → ADP + H+ + 1,2-dioctadecanoyl-sn-glycerol 3-phosphate in the cytosol. Diacylglycerol kinase (n-C18:0), encoded by WP_057764609.1.
- H2O + 1,2-dioctadecanoyl-sn-glycerol 3-phosphate → 1,2-Diacyl-sn-glycerol (dioctadecanoyl, n-C18:0) + Phosphate in the cytosol. Phosphatidate phosphatase (n-C18:0), no gene assigned.
- 1,2-Diacyl-sn-glycerol (dioctadec-11-enoyl, n-C18:1) + ATP → ADP + H+ + 1,2-dioctadec-11-enoyl-sn-glycerol 3-phosphate in the cytosol. Diacylglycerol kinase (n-C18:1), encoded by WP_057764609.1.
- H2O + 1,2-dioctadec-11-enoyl-sn-glycerol 3-phosphate → 1,2-Diacyl-sn-glycerol (dioctadec-11-enoyl, n-C18:1) + Phosphate in the cytosol. Phosphatidate phosphatase (n-C18:1), no gene assigned.